Q5JNK2
Organism: Oryza sativa Japonica Group

Ligands in cell-cell communication lists:
1. LYP6 (LysM domain-containing GPI-anchored protein LYP6): listed by PlantPhoneDB; from orthologs